# RNA processing > RNA surveillance > mRNA deadenylation-dependent decay > mRNA decapping complex > scaffold component VCS

Organism: Zoysia japonica ssp. nagirizaki
Source: MapMan bin assignment (PLAZA 5.0)

Genes assigned to this bin (3):
- Zjn_sc00022.1.g02740.1.sm.mkhc
- Zjn_sc00093.1.g01700.1.sm.mkhc
- Zjn_sc00007.1.g06390.1.am.mkhc

Identifier: 16.4.2.2.4
Parent bin: RNA processing > RNA surveillance > mRNA deadenylation-dependent decay > mRNA decapping complex
